# Cytoskeleton organisation > microtubular network > microtubule Tubulin heterodimer formation > Augmin gamma-Tubulin Ring Complex recruiting complex > component AUG1

Organism: Erigeron canadensis
Source: MapMan bin assignment (PLAZA 5.0)

Genes assigned to this bin (1):
- ECA236G0163

Identifier: 20.1.2.2.1
Parent bin: Cytoskeleton organisation > microtubular network > microtubule Tubulin heterodimer formation > Augmin gamma-Tubulin Ring Complex recruiting complex
